Organism: Lotus japonicus
Source: MapMan bin assignment (PLAZA 5.0)

Genes assigned to this bin (1):
- Lj4g0002806

MapMan bin: Nucleotide metabolism > deoxynucleotides > catabolism > dCMP deaminase
Identifier: 6.3.3.1
Parent bin: Nucleotide metabolism > deoxynucleotides > catabolism
